Pde6b
Organism: Mus musculus (translated from human by orthology)
Identifier: P23440
Protein name: Rod cGMP-specific 3',5'-cyclic phosphodiesterase subunit beta

Regulation collected from pathway and interaction resources:
1. Signalling regulators without a cited paper, each activates Pde6b: Gnat1 [Wang]
2. Signalling regulators without a cited paper, each inhibits Pde6b: Gnb5, Rgs9, Rgs9bp [Wang]
3. Nrl (Neural retina-specific leucine zipper protein) induces transcription of Pde6b [ExTRI, TRRUST, DoRothEA confidence D; PMID 12566383, 17141759]
4. Sp1 induces transcription of Pde6b [TRRUST, DoRothEA confidence D; PMID 11438531]
5. Sp4 induces transcription of Pde6b [RegNetwork, TRED, TRRUST, DoRothEA confidence A; PMID 11438531]
6. Binding partners, no direction known: Pde6a [Cui2007, Wang]; Pde6g [Cui2007, Wang]; Pde6h [Cui2007, Wang]